Cytoskeleton in muscle cells - Battus philenor (pipe-vine swallowtail)
KEGG pathway bphi04820
Organism: Battus philenor (pipe-vine swallowtail) (Eukaryotes > Animals > Insects > Lepidoptera)
Genes are placed on KEGG's reference pathway by orthology. The organism may not use every step.
Class: Cellular Processes > Cell motility

[Genes]
  137929878: collagen alpha-1(XI) chain-like [K19721]
  Tsp (137921332): (RefSeq) cartilage oligomeric matrix protein [K04659]
  137923432: fibrillin-2-like [K23342]
  vkg (137922366): collagen alpha-2(IV) chain-like [K06237]
  Col4a1 (137922402): (RefSeq) collagen alpha-1(IV) chain [K06237]
  137927233: collagen alpha-1(I) chain-like [K06237]
  CPR146 (137930984): collagen alpha-2(IV) chain-like [K06237]
  137925130: fibrillin-3-like [K17307]
  137925211: fibrillin-2-like [K17307]
  Ldlr (137932670): (RefSeq) nidogen [K06826]
  Sdc (137926882): (RefSeq) syndecan isoform X1 [K16336]
  137926936: agrin-like [K06254]
  wb (137922195): (RefSeq) laminin subunit alpha-1 [K05637]
  mew (137933222): integrin alpha-PS1-like isoform X1 [K06583]
  137930454: integrin alpha-PS4-like [K06584]
  137932812: integrin alpha-9-like [K06585]
  mys (137930148): (RefSeq) integrin beta-PS [K05719]
  rhea (137922701): talin-1-like [K06271]
  Vinc (137925156): (RefSeq) vinculin [K05700]
  A1 (137924457): actin, muscle [K05692]
  137931959: actin-5C [K05692]
  137931975: actin, cytoplasmic A3a [K05692]
  Dg (137921294): (RefSeq) uncharacterized protein Dg isoform X1 [K06265]
  Scgalpha (137926027): (RefSeq) alpha-sarcoglycan [K27061]
  Scgbeta (137926335): (RefSeq) beta-sarcoglycan [K12566]
  137928779: delta-sarcoglycan-like [K12563]
  137929011: zeta-sarcoglycan-like [K12563]
  Syn1 (137932725): (RefSeq) beta-1-syntrophin [K24064]
  137919526: sodium/potassium-transporting ATPase subunit alpha-like [K01539; EC 7.2.2.13]
  Atpalpha (137920087): (RefSeq) sodium/potassium-transporting ATPase subunit alpha isoform X1 [K01539; EC 7.2.2.13]
  137932011: sodium/potassium-transporting ATPase subunit alpha-B-like [K01539; EC 7.2.2.13]
  nrv3 (137922063): sodium/potassium-transporting ATPase subunit beta-2-like [K01540]
  137922154: sodium/potassium-transporting ATPase subunit beta-2-like [K01540]
  137922468: sodium/potassium-transporting ATPase subunit beta-1-like [K01540]
  137922469: sodium/potassium-transporting ATPase subunit beta-1-like [K01540]
  137922470: sodium/potassium-transporting ATPase subunit beta-2-like [K01540]
  137922505: sodium/potassium-transporting ATPase subunit beta-2-like [K01540]
  137926744: probable sodium/potassium-transporting ATPase subunit beta-3 [K01540]
  alpha-Spec (137929515): (RefSeq) spectrin alpha chain isoform X1 [K06114]
  kst (137926198): (RefSeq) spectrin beta chain, non-erythrocytic 5 isoform X1 [K06115]
  beta-Spec (137930206): (RefSeq) spectrin beta chain isoform X1 [K06115]
  137928719: muscle LIM protein Mlp84B-like isoform X1 [K09377]
  Mhc (137933557): (RefSeq) myosin heavy chain, muscle isoform X1 [K17751]
  zip (137931953): (RefSeq) myosin heavy chain, non-muscle [K10352]
  TpnT (137929032): (RefSeq) troponin T, skeletal muscle isoform X1 [K12046]
  wupA (137929017): (RefSeq) troponin I isoform X1 [K12044]
  Tm1 (137923164): (RefSeq) tropomyosin-2 isoform X1 [K10373]
  Tm2 (137923437): (RefSeq) tropomyosin-1 isoform X1 [K10373]
  MnM (137918820): (RefSeq) uncharacterized protein MnM [K12567; EC 2.7.11.1]
  Zasp66 (137931316): (RefSeq) PDZ and LIM domain protein 3 isoform X1 [K23353]
  cpa (137921467): (RefSeq) F-actin-capping protein subunit alpha [K10364]
  cpb (137918756): (RefSeq) F-actin-capping protein subunit beta [K10365]
  tmod (137931878): (RefSeq) tropomodulin-1 isoform X1 [K10370]
  Frl (137933293): (RefSeq) formin-like protein [K23957]
  form3 (137920240): (RefSeq) FH2 domain-containing protein 1 isoform X1 [K23958]
  DAAM (137928722): (RefSeq) disheveled-associated activator of morphogenesis 1 [K04512]
  dia (137923106): (RefSeq) protein diaphanous isoform X1 [K05741]
  capu (137932739): uncharacterized protein isoform X1 [K02184]
  137920936: enolase-like [K01689; EC 4.2.1.11]
  Eno (137933125): (RefSeq) enolase [K01689; EC 4.2.1.11]
  137925132: ankyrin-3-like [K09255]
  137925180: ankyrin-3-like [K09255]
  137919969: AMP deaminase 2-like isoform X1 [K01490; EC 3.5.4.6]
  137920005: AMP deaminase 2-like [K01490; EC 3.5.4.6]
  Msp300 (137932628): (RefSeq) muscle-specific protein 300 kDa isoform X1 [K19326]
  Tmem43 (137929662): (RefSeq) transmembrane protein 43 homolog [K27488]
  LBR (137933686): delta(14)-sterol reductase TM7SF2-like [K19532; EC 1.3.1.70]
  137926588: lamin-C-like [K07611]
